Organism: Daucus carota subsp. Sativus
Source: CarrotCyc enzyme list, placed on PMN pathways by enzyme name (computationally predicted pathway/genome database)

Reactions in order:
1. 5-phospho-α-D-ribose 1-diphosphate + uracil => diphosphate + UMP (EC 2.4.2.9)
   enzyme: uracil phosphoribosyltransferase, encoded by DCAR_012131, DCAR_015092, DCAR_011317, DCAR_015065, DCAR_013264, DCAR_028771

Genes (6): DCAR_012131, DCAR_015092, DCAR_011317, DCAR_015065, DCAR_013264, DCAR_028771

Pathway name: pyrimidine nucleobases salvage I

Identifier: PWY-7183
Synonyms: uracil salvage
Pathway class: Pyrimidine Nucleotide Salvage
Part of: superpathway of pyrimidine ribonucleosides salvage; superpathway of pyrimidine nucleobases salvage
Linked pathways: UMP -> UTP and CTP de novo biosynthesis
Evidence in the reference record: experimental

Summary (from the reference record of this pathway):
General Background The essential ribonucleoside triphosphates (UTP and CTP) can be synthesized either de novo (see superpathway of pyrimidine ribonucleotides de novo biosynthesis) or by utilizing free pyrimidine bases (uracil and cytosine) or their nucleosides (uridine and cytidine) by importing them from the environment. Both free bases and nucleosides can be imported into the cell by specialized transporters [PMID 8982282, 22616996, 22857534]. On the other hand, nucleotides (which are phosphorylated) can not be imported due to their negative charge, and thus can not be salvaged from the environment. Salvage is very important for many types of organisms and cells. Studies with the plant Arabidopsis thaliana showed that uracil salvage is necessary for early development [PMID 19563437] and that uridine salvage plays a crucial role in photoassimilate allocation and partioning [PMID 21828290]. The inability to salvage uracil caused a light-dependent dramatic pale-green to albino phenotype, dwarfism and the inability to produce viable progeny in loss-of-function mutants [PMID 19563437]. In mammals it is generally accepted that only the liver and kidney maintain de novo pyrimidine and purine synthesis, and supply other tissues and organs, including the brain, with pyrimidine nucleosides (mainly uridine) and purine nucleosides and bases for nucleotide synthesis [PMID 11782482, 15772079, 16769123]. Any of the pyrimidine bases and pyrimidine nucleosides can in theory serve as a total source of pyrimidine for ribonucleoside triphosphates biosynthesis (and subsequently for deoxyribonucleoside triphosphates synthesis). It is well documented that yeast prefer to salvage nucleobases, while animals prefer the salvage of nucleosides. About This Pathway The key enzyme in the salvage of the pyrimidine nucleobase uracil is uracil phosphoribosyltransferase (UPRT) (EC 2.4.2.9), which transfers a phosphoribosyl group from 5-phospho-α-D-ribose 1-diphosphate (PRPP) to uracil, generating UMP in a single step. The enzyme is found in archaea, bacteria, lower eukaryotes and plants [PMID 16660311, 216696, 2189783, 8856065, 11773618, 14658380]. This pathway was shown to be the major route for uracil salvage in potato tubers [PMID 12244448]. Mammals lack the enzyme, and thereby are unable to perform the one-step salvage of uracil [PMID 15685165] and are limited to recycling pyrimidine nucleosides via uridine kinases (see pyrimidine ribonucleosides salvage I). Some archaea, bacteria and lower eukaryotes that possess the enzyme cytosine deaminase (EC 3.5.4.1) are also able to salvage exogenously supplied cytosine by converting it to uracil (see pyrimidine nucleobases salvage II).
